One subsystem of AGORA2 Blautia obeum ATCC 29174, a genome-scale metabolic model of Blautia obeum ATCC 29174, version 2.01: 21 reactions and 19 genes.

- cellobiose + H2O -> 2 D-glucose in the cytosol. 1,4-beta-D-Glucan glucohydrolase (EC 3.2.1.21), encoded by g.1354.peg.2709 or g.1354.peg.3157 or g.1354.peg.327 or g.1354.peg.3106. MetaNetX MNXR6106.
- H2O + alpha-Methyl-D-glucoside <-> D-glucose + methanol in the cytosol. beta-glucosidase (methyl-alpha-D-glucoside) (EC 3.2.1.21), encoded by g.1354.peg.3157 or g.1354.peg.327 or g.1354.peg.3106 or g.1354.peg.2709. MetaNetX MNXR94312.
- H2O + beta-Methylglucoside <-> D-glucose + methanol in the cytosol. beta-glucosidase (EC 3.2.1.21), encoded by g.1354.peg.2709 or g.1354.peg.3157 or g.1354.peg.327 or g.1354.peg.3106. MetaNetX MNXR94313.
- Dextrin + 5 H2O -> 6 D-glucose in the cytosol. Maltodextrin glucosidase (dextrin) (EC 3.2.1.20), encoded by g.1354.peg.1974. MetaNetX MNXR94314.
- H2O + Sucrose 6-phosphate -> D-Fructose + D-Glucose 6-phosphate in the cytosol. beta-fructofuranosidase (EC 3.2.1.26), encoded by g.1354.peg.1224 or g.1354.peg.2134 or g.1354.peg.3542. MetaNetX MNXR82862.
- ADP alpha-D-glucoside(2-) -> ADP + Glycogen + H+ in the cytosol. glycogen synthase (ADPGlc) (EC 2.4.1.21), encoded by g.1354.peg.1923. MetaNetX MNXR80378.
- Glycogen + phosphate -> D-Glucose 1-phosphate in the cytosol. glycogen phosphorylase, encoded by g.1354.peg.904 or g.1354.peg.1660. MetaNetX MNXR93939.
- 3-Phospho-D-glyceroyl phosphate + D-Glucose 1-phosphate <-> 3-Phospho-D-glycerate + Alpha-D-Glucose 1,6-bisphosphate in the cytosol. 3 phospho D glyceroyl phosphate alpha D glucose 1 phosphate 6 phosphotransferase, encoded by g.1354.peg.3118 or g.1354.peg.3215. MetaNetX MNXR33785.
- CTP + D-Glucose 1-phosphate + H+ <-> CDPglucose + Diphosphate in the cytosol. Glucose-1-phosphate cytidylyltransferase (EC 2.7.7.33), encoded by g.1354.peg.2180. MetaNetX MNXR71287.
- H2O + Isomaltose, Brachiose -> 2 D-glucose in the cytosol. Isomaltose 6-alpha-D-glucanohydrolase (EC 3.2.1.10), encoded by g.1354.peg.1974. MetaNetX MNXR93734.
- H2O + Maltose 6-phosphate -> D-Glucose 6-phosphate + D-glucose in the cytosol. maltose-6-phosphate hydrolase (EC 3.2.1.122), no gene assigned. MetaNetX MNXR93691.
- Maltose + maltotriose -> D-glucose + Maltotetraose in the cytosol. Amylomaltase (maltotriose) (EC 2.4.1.25), encoded by g.1354.peg.4 or g.1354.peg.412 or g.1354.peg.2905 or g.1354.peg.2783. MetaNetX MNXR94163.
- Maltose + Maltotetraose -> D-glucose + maltopentaose in the cytosol. Amylomaltase (maltotetraose) (EC 2.4.1.25), encoded by g.1354.peg.412 or g.1354.peg.2905 or g.1354.peg.4 or g.1354.peg.2783. MetaNetX MNXR94164.
- Maltose + maltopentaose -> D-glucose + Maltohexaose in the cytosol. Amylomaltase (maltopentaose) (EC 2.4.1.25), encoded by g.1354.peg.4 or g.1354.peg.2905 or g.1354.peg.412 or g.1354.peg.2783. MetaNetX MNXR94165.
- Maltose + Maltohexaose -> D-glucose + maltoheptaose in the cytosol. Amylomaltase (maltohexaose) (EC 2.4.1.25), encoded by g.1354.peg.2783 or g.1354.peg.412 or g.1354.peg.2905 or g.1354.peg.4. MetaNetX MNXR94166.
- H2O + maltoheptaose -> D-glucose + Maltohexaose in the cytosol. Maltodextrin glucosidase (maltoheptaose) (EC 3.2.1.1), encoded by g.1354.peg.1974. MetaNetX MNXR94230.
- H2O + Maltohexaose -> D-glucose + maltopentaose in the cytosol. Maltodextrin glucosidase (maltohexaose) (EC 3.2.1.1), encoded by g.1354.peg.1974. MetaNetX MNXR94229.
- H2O + maltopentaose -> D-glucose + Maltotetraose in the cytosol. Maltodextrin glucosidase (maltopentaose) (EC 3.2.1.1), encoded by g.1354.peg.1974. MetaNetX MNXR93798.
- H2O + Maltotetraose -> D-glucose + maltotriose in the cytosol. Maltodextrin glucosidase (maltotetraose) (EC 3.2.1.1), encoded by g.1354.peg.1974. MetaNetX MNXR94228.
- H2O + maltotriose -> D-glucose + Maltose in the cytosol. Maltodextrin Glucosidase (Maltotriose) (EC 3.2.1.20), encoded by g.1354.peg.1974. MetaNetX MNXR101619.
- H2O + Maltose -> 2 D-glucose in the cytosol. Alpha-Glucosidase (EC 3.2.1.20), encoded by g.1354.peg.1974 or g.1354.peg.1123. KEGG R00028; MetaNetX MNXR101350.

Subsystem: Starch and sucrose metabolism